Organism: Gardnerella vaginalis. Proteins placed by automatic annotation (unreviewed entries).

Sub-pathway: L-glutamate 5-semialdehyde from L-glutamate
Step 1 of 2: glutamate 5-kinase (EC 2.7.2.11). Genes: proB (AXE76_04605, A0A3E1IR55)
  L-glutamate + ATP = L-glutamyl 5-phosphate + ADP [RHEA:14877]
Step 2 of 2: glutamate-5-semialdehyde dehydrogenase (EC 1.2.1.41). Genes: proA (AXE76_02460, A0A3E1IQN3)
  L-glutamate 5-semialdehyde + phosphate + NADP(+) = L-glutamyl 5-phosphate + NADPH + H(+) [RHEA:19541]

Sub-pathway: L-proline from L-glutamate 5-semialdehyde
Step 1 of 1: pyrroline-5-carboxylate reductase (EC 1.5.1.2). Genes: proC (AXE76_01105, A0A3E1IPB6)
  L-proline + NADP(+) = (S)-1-pyrroline-5-carboxylate + NADPH + 2 H(+) [RHEA:14109]
  L-proline + NAD(+) = (S)-1-pyrroline-5-carboxylate + NADH + 2 H(+) [RHEA:14105]

Pathway: L-proline biosynthesis (amino-acid biosynthesis) in Gardnerella vaginalis.
